Pathway: Neuroactive ligand-receptor interaction - Hemiscyllium ocellatum (epaulette shark)
KEGG pathway hoc04080
Organism: Hemiscyllium ocellatum (epaulette shark) (Eukaryotes > Animals > other Vertebrates > Cartilaginous fishes)
The steps and any description are KEGG's general ones. This genome's genes are matched to them by orthology.
Class: Environmental Information Processing > Signaling molecules and interaction

Interactions and regulation (reference wiring, genes placed by orthology)
  Acetylcholine activates chrm2a group (chrm2a, chrm4a, chrm5b, 132832439 [CHRM2], 132832456 [CHRM2], 132832579 [CHRM2], 132832582 [CHRM2], 132832584 [CHRM2], 132832585 [CHRM2], 132832587 [CHRM2], 132832591 [CHRM2], 132832592 [CHRM2], 132832593 [CHRM2], 132832594 [CHRM2], 132832595 [CHRM2], 132832597 [CHRM2], 132832599 [CHRM2], 132832602 [CHRM2], 132832605 [CHRM2], 132832606 [CHRM2], 132832607 [CHRM2], 132836323 [CHRM2], 132819372 [CHRM3]).
  L-Adrenaline/L-Noradrenaline activates adra1d group (adra1d, adra2a, adra2c, adrb1, 132836908 [ADRA1A], 132823159 [ADRA1B], 132836843 [ADRA2A], 132823134 [ADRA2C], 132823367 [ADRB2], 132836938 [ADRB3]).
  Dopamine activates drd2a group (drd2a, drd3, drd4-rs, drd5a, drd6b, 132823176 [DRD1], 132833864 [DRD2], 132824225 [DRD4]).
  pomca activates mc1r/132822711 [MC3R]/132832335 [MC4R].
  zmp:0000001088 group (zmp:0000001088, f2, plg, 132815854 [PRSS1_2_3], 132815855 [PRSS1_2_3], 132815856 [PRSS1_2_3], 132816238 [PRSS1_2_3], 132816240 [PRSS1_2_3], 132833752 [PRSS1_2_3], 132819572 [PLG]) activates f2rl1.2 group (f2rl1.2, 132822485 [F2R], 132827166 [F2R], 132829181 [F2RL3]).
  uts2a activates uts2r5/uts2r1.
  132817912 [AVP] activates avpr1aa.
  Anandamide/2-Arachidonoylglycerol activates cnr2/cnr1.
  2-Acetyl-1-alkyl-sn-glycero-3-phosphocholine activates ptafr/132819569 [PTAFR].
  calca/132826930 [IAPP] activates calcr/calcrlb/132805765 [CALCRL].
  ucn1/ucn3l activates 132815489 [CRHR2].
  Calcitonin activates calcr/calcrlb/132805765 [CALCRL].
  lypd6/lypd6b activates chrna1 group (chrna1, chrna2b, chrna6, chrna8, chrna9a, chrnb1, chrnd, chrne, 132822826 [CHRNA2], 132834811 [CHRNA3], 132805520 [CHRNB2], 132828552 [CHRNB2], 132826007 [CHRNB3], 132834718 [CHRNB4]).
  N-Acetylaspartylglutamate activates grin2aa group (grin2aa, grin2cb, grin3a, grin3bb, 132825635 [GRIN1], 132831517 [GRIN2B]).
  4-Aminobutanoate activates gabra5 group (gabra5, gabra4, gabrb3, gabrb1, gabrb2a, gabrd, 132819485 [GABRA], 132820311 [GABRA], 132823083 [GABRA], 132823444 [GABRA], 132820312 [GABRE], 132815642 [GABRG], 132816854 [GABRG], 132823232 [GABRG], 132820753 [GABRR], 132837237 [GABRR], 132837247 [GABRR], 132820181 [GABRQ]).
  Acetylcholine activates chrna1 group.
  Serotonin activates htr1aa group (htr1aa, htr2b, htr4, htr5ab, htr6, 132819260 [HTR1], 132819565 [HTR1], 132829920 [HTR1], 132820060 [HTR2], 132820681 [HTR2], 132823550 [HTR4], 132817339 [HTR5], 132820879 [HTR7], 132826436 [HTR7]).
  Histamine activates hrh1 group (hrh1, 132823533 [HRH2], 132823553 [HRH2], 132822631 [HRH3]).
  132828112 [MLN] activates 132820898 [MLNR].
  nmu activates nmur1a.
  npffl activates 132826232 [NPFFR2].
  132832293 [PRH] activates prlh2r group (prlh2r, 132826158 [PRLHR], si:dkey-202l22.3, 132836898 [PRLHR]).
  pmch activates mchr2a/mchr2b.
  gnrh2 activates gnrhr4 group (gnrhr4, 132826205 [GNRHR], 132826213 [GNRHR], 132834192 [GNRHR]).
  trh activates 132815356 [TRHR]/132822741 [TRHR]/132824070 [TRHR].
  gcgb activates gcgra/132825589 [GCGR].
  gcgb activates 132827994 [GLP2R].
  ATP/UTP/ADP activates p2rx1 group (p2rx1, 132827303 [P2RX2], 132834497 [P2RX3], 132827340 [P2RX4]).
  L-Glutamate activates gria2b group (gria2b, grik4, grid2, grin2aa, grin2cb, grin3a, grin3bb, 132823277 [GRIA1], 132820158 [GRIA3], 132816757 [GRIA4], 132820725 [GRIK1], 132836998 [GRIK2], 132829794 [GRIK3], 132834997 [GRID1], 132823558 [GRID2], 132825635 [GRIN1], 132831517 [GRIN2B]).
  L-Aspartate activates gria2b group.
  L-Cysteate activates gria2b group.
  L-Homocysteic acid activates gria2b group.
  apela activates aplnra/132826831 [APLNR].
  agt activates agtr1a/132820196 [AGTR2].
  npb/132831175 [NPB] activates npbwr2b/132815214 [NPBWR1].
  fshb/132819465 [CGA] activates fshr.
  132819465 [CGA] activates 132819388 [LHCGR].
  132824647 [TSHB]/132819465 [CGA] activates tshr.
  gpha2/gphb5 activates tshr.
  Melatonin activates mtnr1al/132819100 [MTNR1A]/132816684 [MTNR1B].
  1-Acyl-sn-glycerol 3-phosphate activates lpar4 group (lpar4, lpar1, lpar2a, lpar3, 132835178 [LPAR4], 132835280 [LPAR4], 132830247 [LPAR2]).
  Glycine activates glra1 group (glra1, glra2, glra3, glrbb).
  beta-Alanine activates glra1 group.
  Taurine activates glra1 group.
  N-Arachidonyldopamine activates 132830556 [TRPV1].
  nmba/grp activates nmbr/grpr.
  Bombesin activates nmbr/grpr.
  pomca/pdyn activates oprd1b group (oprd1b, oprk1, oprm1, oprl1).
  Morphine activates oprd1b group.
  Endomorphin-1/Endomorphin-2 activates oprd1b group.
  Prostaglandin E2 activates ptger3 group (ptger3, ptger4c, 132836027 [PTGER1], 132817914 [PTGER2], 132821559 [PTGER4]).
  Sphingosine 1-phosphate/Sphinganine 1-phosphate activates s1pr1 group (s1pr1, s1pr4, 132835787 [S1PR2], 132835978 [S1PR5]).
  Leukotriene B4 activates 132814101 [LTB4R2].
  N-Oleoyldopamine activates 132830556 [TRPV1].
  Anandamide activates 132830556 [TRPV1].
  Palmitoylethanolamide activates 132830556 [TRPV1].
  c5 activates 132813883 [C5AR1] group (132813883 [C5AR1], 132813885 [C5AR1], 132813886 [C5AR1], 132813888 [C5AR1]).
  132832294 [CCK] activates cckar/132816913 [CCKAR].
  Prostaglandin F2alpha activates 132818856 [PTGFR].
  Prostaglandin I2 activates ptgir/132817915 [PTGIR].
  Thromboxane A2 activates tbxa2r.
  132825973 [RLN3]/132818512 [INSL5] activates rxfp1 group (rxfp1, rxfp2b, rxfp2l, 132829238 [RXFP3]).
  L-Glutamate/L-Aspartate/L-Cysteate activates grm3 group (grm3, grm5b, 132819582 [GRM1], 132822177 [GRM2], 132828198 [GRM4], 132814150 [GRM6], 132822385 [GRM7], 132824768 [GRM8]).
  gh1 activates 132821540 [GHR].
  Cortisol activates 132823422 [NR3C1].
  Triiodothyronine/Thyroxine activates 132830779 [THRA]/132815656 [THRB].
  edn1 activates ednraa/132816401 [EDNRB]/132820065 [EDNRB].
  spx activates galr1a/galr1b.
  132816032 [TAC1] activates 132837039 [TACR1].
  Adenosine activates adora2aa group (adora2aa, adora2b, 132828118 [ADORA1], 132833995 [ADORA2A], 132817862 [ADORA3]).
  ATP/UTP/ADP activates 132816836 [P2RY2] group (lpar4, 132816836 [P2RY2], 132816563 [P2RY6], 132835164 [LPAR6], 132835178 [LPAR4], 132835280 [LPAR4], 132821437 [P2RY13]).
  Leukotriene C4/Leukotriene D4/Leukotriene E4 activates 132820212 [CYSLTR1] group (132820212 [CYSLTR1], 132820685 [CYSLTR1], 132820686 [CYSLTR1], 132820897 [CYSLTR1], 132821785 [CYSLTR1], 132835274 [CYSLTR1]).
  4-Aminobutanoate activates gabbr2/gpr156/132832565 [GABBR].
  132826578 [LEP] activates lepr.
  132831199 [PRL] activates prlra.
  Progesterone activates pgrmc1/132833398 [PGRMC1_2].
  Progesterone activates paqr9.
  Progesterone activates pgrmc1/132833398 [PGRMC1_2].

Genes
  132815854: trypsin II-P29-like [K01312; EC 3.4.21.4]
  132815855: trypsin-like [K01312; EC 3.4.21.4]
  132815856: trypsin-like isoform X1 [K01312; EC 3.4.21.4]
  132816238: trypsin-like [K01312; EC 3.4.21.4]
  132816240: trypsin-10-like [K01312; EC 3.4.21.4]
  132833752: trypsin I-P1-like [K01312; EC 3.4.21.4]
  zmp:0000001088 (132833753): trypsin [K01312; EC 3.4.21.4]
  f2 (132824537): prothrombin [K01313; EC 3.4.21.5]
  plg (132819571): plasminogen [K01315; EC 3.4.21.7]
  132819572: LOW QUALITY PROTEIN: plasminogen-like [K01315; EC 3.4.21.7]
  132822485: coagulation factor II (thrombin) receptor [K03914]
  132827166: coagulation factor II (thrombin) receptor [K03914]
  132818010: bradykinin receptor B2 [K03916]
  132818435: bradykinin receptor B2 [K03916]
  132835853: LOW QUALITY PROTEIN: complement C3-like [K03990]
  132835854: complement C3-like [K03990]
  c5 (132825699): complement C5 [K03994]
  132813883: C3a anaphylatoxin chemotactic receptor-like [K04010]
  132813885: C3a anaphylatoxin chemotactic receptor-like [K04010]
  132813886: C3a anaphylatoxin chemotactic receptor-like [K04010]
  132813888: C3a anaphylatoxin chemotactic receptor-like [K04010]
  chrm2a (132824712): muscarinic acetylcholine receptor M2a [K04130]
  132832439: muscarinic acetylcholine receptor M2 [K04130]
  132832456: muscarinic acetylcholine receptor M2 [K04130]
  132832579: muscarinic acetylcholine receptor M2 [K04130]
  132832582: muscarinic acetylcholine receptor M2 [K04130]
  132832584: muscarinic acetylcholine receptor M2 [K04130]
  132832585: muscarinic acetylcholine receptor M2 [K04130]
  132832587: muscarinic acetylcholine receptor M2 [K04130]
  132832591: muscarinic acetylcholine receptor M2 [K04130]
  132832592: muscarinic acetylcholine receptor M2 [K04130]
  132832593: muscarinic acetylcholine receptor M2 [K04130]
  132832594: muscarinic acetylcholine receptor M2 [K04130]
  132832595: muscarinic acetylcholine receptor M2 [K04130]
  132832597: muscarinic acetylcholine receptor M2 [K04130]
  132832599: muscarinic acetylcholine receptor M2 [K04130]
  132832602: muscarinic acetylcholine receptor M2 [K04130]
  132832605: muscarinic acetylcholine receptor M2 [K04130]
  132832606: muscarinic acetylcholine receptor M2 [K04130]
  132832607: muscarinic acetylcholine receptor M2 [K04130]
  132836323: muscarinic acetylcholine receptor M2 [K04130]
  132819372: muscarinic acetylcholine receptor M3 [K04131]
  chrm4a (132824152): muscarinic acetylcholine receptor M4 [K04132]
  chrm5b (132818178): muscarinic acetylcholine receptor M5b [K04133]
  132836908: alpha-1A adrenergic receptor-like [K04135]
  132823159: alpha-1A adrenergic receptor-like [K04136]
  adra1d (132817849): alpha-1D adrenergic receptor [K04137]
  adra2a (132826391): adrenergic receptor alpha-2A [K04138]
  132836843: adrenergic receptor alpha-2A [K04138]
  132823134: adrenergic receptor alpha-2C [K04140]
  adra2c (132829923): adrenergic receptor alpha-2C [K04140]
  adrb1 (132826302): beta-1 adrenergic receptor [K04141]
  132823367: beta-2 adrenergic receptor-like [K04142]
  132836938: beta-4C adrenergic receptor-like [K04143]
  132823176: D(1) dopamine receptor-like [K04144]
  drd2a (132829719): dopamine receptor D2 [K04145]
  132833864: dopamine receptor D2 [K04145]
  drd3 (132820718): dopamine receptor D3 [K04146]
  132824225: dopamine receptor D4 [K04147]
  drd4-rs (132826875): dopamine receptor D4 [K04147]
  hrh1 (132822465): histamine H1 receptor [K04149]
  132823533: octopamine receptor-like [K04150]
  132823553: histamine H2 receptor-like [K04150]
  132822631: histamine receptor H3 [K04151]
  htr1aa (132810318): 5-hydroxytryptamine (serotonin) receptor 1A a [K04153]
  132819260: 5-hydroxytryptamine receptor 1B-like [K04153]
  132819565: 5-hydroxytryptamine receptor 1E [K04153]
  132829920: 5-hydroxytryptamine receptor 1D-like [K04153]
  132820060: 5-hydroxytryptamine receptor 2C-like [K04157]
  132820681: 5-hydroxytryptamine receptor 2A-like isoform X1 [K04157]
  htr2b (132821655): 5-hydroxytryptamine receptor 2B [K04157]
  htr4 (132823181): 5-hydroxytryptamine receptor 4 isoform X1 [K04160]
  132823550: 5-hydroxytryptamine receptor 4-like [K04160]
  htr5ab (132816147): 5-hydroxytryptamine (serotonin) receptor 5A, genome duplicate b [K04161]
  132817339: 5-hydroxytryptamine receptor 5A-like [K04161]
  htr6 (132833568): 5-hydroxytryptamine receptor 6 [K04162]
  132820879: 5-hydroxytryptamine receptor 7-like [K04163]
  132826436: 5-hydroxytryptamine receptor 7 [K04163]
  agtr1a (132821772): type-1 angiotensin II receptor [K04166]
  132820196: angiotensin II receptor type 2 [K04167]
  nmbr (132819277): neuromedin B receptor [K04168]
  grpr (132820704): gastrin-releasing peptide receptor [K04169]
  132826831: apelin receptor [K04174]
  aplnra (132827073): apelin receptor [K04174]
  132816913: cholecystokinin receptor-like [K04194]
  cckar (132819699): cholecystokinin receptor type A [K04194]
  ednraa (132817084): endothelin receptor type Aa [K04197]
  132816401: endothelin receptor type B-like isoform X1 [K04198]
  132820065: endothelin receptor type B-like [K04198]
  mc1r (132824065): melanocortin 1 receptor [K04199]
  132822711: melanocortin 3 receptor [K04201]
  132832335: melanocortin 4 receptor [K04202]
  npy1r (132820633): neuropeptide Y receptor type 1 [K04204]
  npy8br (132836980): neuropeptide Y receptor type 1 [K04204]
  132823093: neuropeptide Y receptor type 2 [K04205]
  132826190: neuropeptide Y receptor type 4 [K04206]
  132820643: neuropeptide Y receptor type 5 [K04207]
  132823206: neuropeptide Y receptor type 6 [K04208]
  ntsr1 (132822673): neurotensin receptor type 1 [K04211]
  oprd1b (132829838): delta-type opioid receptor [K04213]
  oprk1 (132815421): kappa-type opioid receptor [K04214]
  oprm1 (132819323): mu-type opioid receptor [K04215]
  oprl1 (132822755): nociceptin receptor [K04216]
  sstr1a (132818260): somatostatin receptor 1 [K04217]
  132827956: somatostatin receptor 2 [K04218]
  132827778: somatostatin receptor type 5-like [K04219]
  132819878: somatostatin receptor 4 [K04220]
  132825234: somatostatin receptor 5 [K04221]
  132837039: substance-P receptor-like [K04222]
  tacr2 (132826181): substance-K receptor [K04224]
  132829112: neuromedin-K receptor-like [K04224]
  avpr1aa (132824855): arginine vasopressin receptor 1Aa [K04226]
  oxtra (132822393): oxytocin receptor [K04229]
  galr1a (132815153): galanin receptor 1 [K04230]
  galr1b (132823968): galanin receptor 1 [K04230]
  f2rl1.2 (132827158): coagulation factor II (thrombin) receptor-like 1 [K04234]
  132829181: proteinase-activated receptor 3-like [K04236]
  132834751: G-protein coupled receptor 161-like [K04239]
  uts2r5 (132825501): urotensin-2 receptor [K04241]
  uts2r1 (132827816): urotensin-2 receptor [K04241]
  fshr (132819558): follicle stimulating hormone receptor [K04247]
  132819388: lutropin-choriogonadotropic hormone receptor-like [K04248]
  tshr (132818224): thyrotropin receptor [K04249]
  132836027: prostaglandin E2 receptor EP1 subtype-like [K04258]
  132817914: prostaglandin E receptor 2 [K04259]
  ptger3 (132818515): prostaglandin E2 receptor EP3 subtype [K04260]
  ptger4c (132818534): prostaglandin E receptor 4 [K04261]
  132821559: prostaglandin E receptor 4 [K04261]
  132818856: prostaglandin F2-alpha receptor-like [K04262]
  132817915: prostacyclin receptor [K04263]
  ptgir (132836602): prostacyclin receptor [K04263]
  tbxa2r (132828957): thromboxane A2 receptor [K04264]
  132828118: adenosine receptor A1-like [K04265]
  adora2aa (132827418): adenosine A2a receptor a [K04266]
  132833995: adenosine receptor A1-like [K04266]
  adora2b (132830308): adenosine receptor A2b isoform X1 [K04267]
  132817862: adenosine receptor A3 [K04268]
  132816836: P2Y purinoceptor 2 [K04269]
  132816563: P2Y purinoceptor 6 [K04272]
  132835164: lysophosphatidic acid receptor 4-like [K04273]
  lpar4 (132820457): lysophosphatidic acid receptor 4 [K04275]
  132835178: lysophosphatidic acid receptor 4 [K04275]
  132835280: lysophosphatidic acid receptor 4 [K04275]
  cnr2 (132829797): cannabinoid receptor 1 [K04277]
  cnr1 (132837207): cannabinoid receptor 1 [K04277]
  132819569: platelet-activating factor receptor-like [K04279]
  ptafr (132829979): platelet-activating factor receptor [K04279]
  132826205: gonadotropin-releasing hormone receptor-like [K04280]
  132826213: gonadotropin-releasing hormone II receptor-like [K04280]
  132834192: gonadotropin-releasing hormone II receptor-like [K04280]
  gnrhr4 (132834385): gonadotropin releasing hormone receptor 4 [K04280]
  132815356: thyrotropin-releasing hormone receptor-like [K04282]
  132822741: thyrotropin-releasing hormone receptor-like [K04282]
  132824070: thyrotropin-releasing hormone receptor-like [K04282]
  ghsra (132821472): growth hormone secretagogue receptor [K04284]
  132819100: melatonin receptor type 1A-like [K04285]
  mtnr1al (132823250): melatonin receptor type 1A-like [K04285]
  132816684: melatonin receptor type 1B [K04286]
  s1pr1 (132819007): sphingosine 1-phosphate receptor 1 [K04288]
  lpar1 (132824720): lysophosphatidic acid receptor 1 [K04289]
  132830247: lysophosphatidic acid receptor 2 [K04291]
  lpar2a (132835958): lysophosphatidic acid receptor 2a [K04291]
  132835787: sphingosine 1-phosphate receptor 2 [K04292]
  s1pr4 (132829246): sphingosine 1-phosphate receptor 4 [K04293]
  lpar3 (132819197): lysophosphatidic acid receptor 3 [K04294]
  132835978: sphingosine 1-phosphate receptor 5 [K04295]
  132814101: leukotriene B4 receptor 2-like [K04297]
  rxfp1 (132833275): relaxin family peptide receptor 1 [K04306]
  rxfp2b (132816812): relaxin family peptide receptor 2 [K04307]
  rxfp2l (132820295): relaxin family peptide receptor 2 [K04307]
  prlh2r (132818107): prolactin releasing hormone receptor [K04314]
  132826158: prolactin releasing hormone receptor [K04314]
  si:dkey-202l22.3 (132836626): prolactin releasing hormone receptor [K04314]
  132836898: prolactin releasing hormone receptor [K04314]
  132820212: cysteinyl leukotriene receptor 1-like [K04322]
  132820685: cysteinyl leukotriene receptor 2-like isoform X1 [K04322]
  132820686: cysteinyl leukotriene receptor 2-like [K04322]
  132820897: cysteinyl leukotriene receptor 2-like [K04322]
  132821785: cysteinyl leukotriene receptor 1-like [K04322]
  132835274: cysteinyl leukotriene receptor 1-like [K04322]
  calcr (132816046): calcitonin receptor [K04576]
  132805765: calcitonin receptor-like [K04577]
  calcrlb (132817147): calcitonin receptor-like [K04577]
  132815489: corticotropin-releasing factor receptor 2-like [K04579]
  132827994: glucagon-like peptide 2 receptor [K04582]
  132825589: glucagon receptor [K04583]
  gcgra (132827928): glucagon receptor [K04583]
  132816246: growth hormone releasing hormone receptor [K04584]
  pth1r (132815233): parathyroid hormone receptor 1 [K04585]
  132830739: parathyroid hormone receptor 1 [K04585]
  132817642: parathyroid hormone receptor 2 [K04586]
  132816245: pituitary adenylate cyclase-activating polypeptide type I receptor [K04587]
  132817340: secretin receptor [K04588]
  132819582: metabotropic glutamate receptor 1-like [K04603]
  grm5b (132816709): metabotropic glutamate receptor 5b isoform X1 [K04604]
  132822177: metabotropic glutamate receptor 2 [K04605]
  grm3 (132826829): metabotropic glutamate receptor 3 [K04606]
  132828198: metabotropic glutamate receptor 4 [K04607]
  132814150: metabotropic glutamate receptor 6 [K04608]
  132822385: metabotropic glutamate receptor 7 [K04609]
  132824768: metabotropic glutamate receptor 8 [K04610]
  gabbr2 (132816193): gamma-aminobutyric acid type B receptor [K04615]
  132832565: gamma-aminobutyric acid type B receptor [K04615]
  gpr156 (132820591): gamma-aminobutyric acid type B receptor-like [K04617]
  chrna1 (132817476): acetylcholine receptor subunit alpha isoform X1 [K04803]
  chrna2b (132819271): neuronal acetylcholine receptor subunit alpha-2 [K04804]
  132822826: neuronal acetylcholine receptor subunit alpha-4-like [K04804]
  132834811: neuronal acetylcholine receptor subunit alpha-3-like [K04805]
  chrna6 (132828536): neuronal acetylcholine receptor subunit alpha-6 [K04808]
  chrna8 (132828520): neuronal acetylcholine receptor subunit alpha-7 [K04809]
  chrna9a (132815912): neuronal acetylcholine receptor subunit alpha-9 [K04810]
  chrnb1 (132835224): acetylcholine receptor subunit beta isoform X1 [K04812]
  132805520: neuronal acetylcholine receptor subunit beta-2-like [K04813]
  132828552: neuronal acetylcholine receptor subunit beta-4-like [K04813]
  132826007: neuronal acetylcholine receptor subunit beta-3-like [K04814]
  132834718: neuronal acetylcholine receptor subunit beta-4-like [K04815]
  chrnd (132821503): acetylcholine receptor subunit delta [K04816]
  chrne (132835337): acetylcholine receptor subunit epsilon [K04817]
  nmur1a (132821327): neuromedin U receptor 1 [K05052]
  mchr2a (132805583): melanin-concentrating hormone receptor 2 [K05054]
  mchr2b (132823526): melanin-concentrating hormone receptor 2 [K05054]
  lepr (132818511): leptin receptor [K05062]
  132821540: growth hormone receptor [K05080]
  prlra (132829738): prolactin receptor [K05081]
  gabra5 (132816971): gamma-aminobutyric acid receptor subunit alpha-5 [K05175]
  gabra4 (132819477): gamma-aminobutyric acid receptor subunit alpha-4 [K05175]
  132819485: gamma-aminobutyric acid receptor subunit alpha-2-like [K05175]
  132820311: gamma-aminobutyric acid receptor subunit alpha-3-like [K05175]
  132823083: gamma-aminobutyric acid receptor subunit alpha-6-like [K05175]
  132823444: gamma-aminobutyric acid receptor subunit alpha-1-like [K05175]
  gabrb3 (132816852): gamma-aminobutyric acid receptor subunit beta-3 isoform X1 [K05181]
  gabrb1 (132819462): gamma-aminobutyric acid receptor subunit beta-1 isoform X1 [K05181]
  gabrb2a (132823231): gamma-aminobutyric acid receptor subunit beta [K05181]
  gabrd (132833500): gamma-aminobutyric acid receptor subunit delta [K05184]
  132820312: gamma-aminobutyric acid receptor subunit gamma-4-like [K05185]
  132815642: gamma-aminobutyric acid receptor subunit gamma-1-like [K05186]
  132816854: gamma-aminobutyric acid receptor subunit gamma-3 isoform X1 [K05186]
  132823232: gamma-aminobutyric acid receptor subunit gamma-2-like [K05186]
  132820753: gamma-aminobutyric acid receptor subunit rho-3-like [K05190]
  132837237: gamma-aminobutyric acid receptor subunit rho-1-like [K05190]
  132837247: gamma-aminobutyric acid receptor subunit rho-2-like [K05190]
  132820181: gamma-aminobutyric acid receptor subunit beta-4-like [K05192]
  glra1 (132823248): glycine receptor subunit alphaZ1 [K05193]
  glra2 (132820705): glycine receptor subunit alpha-2 [K05194]
  glra3 (132826807): glycine receptor subunit alpha-3 isoform X1 [K05195]
  glrbb (132833274): glycine receptor, beta b [K05196]
  132823277: glutamate receptor 1-like [K05197]
  gria2b (132833408): glutamate receptor 2b isoform X1 [K05198]
  132820158: glutamate receptor 3-like isoform X1 [K05199]
  132816757: glutamate receptor 4 isoform X1 [K05200]
  132820725: glutamate receptor ionotropic, kainate 1 [K05201]
  132836998: glutamate receptor ionotropic, kainate 2-like [K05202]
  132829794: glutamate receptor ionotropic, kainate 3-like [K05203]
  grik4 (132829681): glutamate receptor ionotropic, kainate 4 [K05204]
  132834997: glutamate receptor ionotropic, delta-1-like [K05206]
  132823558: glutamate receptor ionotropic, delta-2-like [K05207]
  grid2 (132833314): glutamate receptor ionotropic, delta-2 [K05207]
  132825635: glutamate receptor ionotropic, NMDA 1 [K05208]
  grin2aa (132825569): glutamate receptor ionotropic, NMDA 2A [K05209]
  132831517: glutamate receptor ionotropic, NMDA 2B-like [K05210]
  grin2cb (132827981): glutamate receptor ionotropic, NMDA 2C [K05211]
  grin3a (132826016): glutamate receptor ionotropic, NMDA 3A [K05213]
  grin3bb (132829229): glutamate receptor ionotropic, NMDA 3A [K05214]
  p2rx1 (132830406): P2X purinoceptor 1 [K05215]
  132827303: P2X purinoceptor 2-like isoform X1 [K05216]
  132834497: P2X purinoceptor 3-like [K05217]
  132827340: P2X purinoceptor 4-like [K05218]
  132830556: transient receptor potential cation channel subfamily V member 1-like [K05222]
  nmba (132834855): neuromedin B [K05223]
  grp (132818300): gastrin-releasing peptide [K05224]
  132832294: cholecystokinin-like [K05226]
  pomca (132819291): proopiomelanocortin [K05228]
  pmch (132824826): pro-melanin-concentrating hormone [K05229]
  132816032: tachykinin 1 [K05239]
  132817912: arginine vasopressin [K05242]
  npffl (132805831): neuropeptide FF-amide peptide [K05247]
  uts2a (132833583): urotensin 2 [K05248]
  nmu (132819290): neuromedin U [K05249]
  fshb (132824318): follitropin subunit beta [K05250]
  132824647: thyrotropin subunit beta [K05251]
  gnrh2 (132817888): gonadotropin-releasing hormone [K05252]
  trh (132822035): thyrotropin-releasing hormone [K05253]
  ucn3l (132826574): urocortin 2/3 [K05257]
  gcgb (132817443): glucagon [K05259]
  132828112: motilin [K05265]
  132820898: motilin receptor [K05266]
  npb (132827760): preproneuropeptide B [K05267]
  132831175: preproneuropeptide B [K05267]
  132815214: neuropeptides B/W receptor 1 [K05268]
  132832293: prolactin-releasing peptide [K05269]
  132826578: leptin [K05424]
  gh1 (132830750): growth hormone [K05438]
  132831199: prolactin [K05439]
  132830779: thyroid hormone receptor alpha [K05547]
  132823422: glucocorticoid receptor [K05771]
  drd5a (132818338): D(1B) dopamine receptor [K05840]
  drd6b (132826443): D(1)-like dopamine receptor [K05840]
  132826930: islet amyloid polypeptide [K08039]
  132815656: thyroid hormone receptor beta [K08362]
  132826232: neuropeptide FF receptor 2 [K08375]
  npbwr2b (132822754): neuropeptides B/W receptor 2 [K08377]
  132821437: P2Y purinoceptor 13 [K08388]
  132829238: relaxin-3 receptor 1-like [K08397]
  132819465: glycoprotein hormones alpha chain [K08522]
  agt (132807076): angiotensinogen [K09821]
  calca (132824210): calcitonin [K12332]
  pdyn (132822659): proenkephalin B (prodynorphin) [K15840]
  edn1 (132832243): endothelin-1 [K16366]
  pgrmc1 (132820110): membrane-associated progesterone receptor component [K17278]
  132833398: membrane-associated progesterone receptor component [K17278]
  132825973: relaxin-3-like [K22000]
  132818512: insulin-like 5 [K22001]
  ucn1 (132833444): urocortin [K23142]
  apela (132818567): apelin receptor early endogenous ligand [K25355]
  lypd6 (132817398): Ly-6/uPAR domain-containing protein 6 [K25367]
  lypd6b (132817399): Ly-6/uPAR domain-containing protein 6B [K25368]
  gpha2 (132836197): glycoprotein hormone alpha-2 [K25483]
  gphb5 (132818209): glycoprotein hormone beta-5 [K25484]
  spx (132826932): spexin [K25694]
  paqr9 (132821665): membrane progestin receptor epsilon [K26170]
  132822822: opioid growth factor receptor [K27951]
